MapMan bin: Secondary metabolism > terpenoids > isoprenyl diphosphate biosynthesis
Species: Eragrostis curvula
Database: MapMan bin assignment (PLAZA 5.0)
Identifier: 9.1.3
Parent bin: Secondary metabolism > terpenoids
Child terms with annotated genes: Secondary metabolism > terpenoids > isoprenyl diphosphate biosynthesis > geranyl diphosphate synthase complex (1); Secondary metabolism > terpenoids > isoprenyl diphosphate biosynthesis > farnesyl diphosphate synthase (7); Secondary metabolism > terpenoids > isoprenyl diphosphate biosynthesis > isoprenyl diphosphate synthase (IDS) (5)

Secondary metabolism > terpenoids > isoprenyl diphosphate biosynthesis > geranyl diphosphate synthase complex (1):
EJB05_19451

Secondary metabolism > terpenoids > isoprenyl diphosphate biosynthesis > farnesyl diphosphate synthase (7):
EJB05_17296, EJB05_39979, EJB05_39978, EJB05_53849, EJB05_55745, EJB05_39975, EJB05_36610

Secondary metabolism > terpenoids > isoprenyl diphosphate biosynthesis > isoprenyl diphosphate synthase (IDS) (5):
EJB05_08824, EJB05_08823, EJB05_08781, EJB05_11557, EJB05_19451
